Aqcoe1G169300 targets
Aquilegia coerulea, PlantRegMap

Method: promoter scan with the factor's binding motif, no further support

Genes with the motif in their promoter (1163):
Aqcoe1G319300, Aqcoe7G191500, Aqcoe2G337000, Aqcoe3G307000, Aqcoe5G134500, Aqcoe7G073900, Aqcoe6G130200, Aqcoe1G080600, Aqcoe4G071000, Aqcoe4G072900, Aqcoe7G371800, Aqcoe1G447500, Aqcoe6G158200, Aqcoe1062s0001, Aqcoe6G079800, Aqcoe7G254600, Aqcoe5G378100, Aqcoe5G015800, Aqcoe2G018600, Aqcoe7G366900, Aqcoe1G165300, Aqcoe3G085300, Aqcoe1G199400, Aqcoe5G390300, Aqcoe5G409700,
Aqcoe5G409800, Aqcoe6G120900, Aqcoe5G312600, Aqcoe7G048400, Aqcoe7G167500, Aqcoe5G211400, Aqcoe7G072500, Aqcoe2G282500, Aqcoe6G009600, Aqcoe2G140600, Aqcoe1G060900, Aqcoe5G463000, Aqcoe2G083000, Aqcoe2G045500, Aqcoe4G025400, Aqcoe5G200100, Aqcoe2G123000, Aqcoe2G052800, Aqcoe1G442400, Aqcoe1G216700, Aqcoe1G430300, Aqcoe3G039200, Aqcoe2G017600, Aqcoe6G160000, Aqcoe5G050600,
Aqcoe6G171200, Aqcoe5G183300, Aqcoe4G088500, Aqcoe3G067000, Aqcoe7G248900, Aqcoe7G418400, Aqcoe5G000600, Aqcoe1G170400, Aqcoe6G307100, Aqcoe5G013200, Aqcoe2G004600, Aqcoe1G427700, Aqcoe1G369400, Aqcoe1G108500, Aqcoe4G219200, Aqcoe2G249500, Aqcoe6G280600, Aqcoe4G051200, Aqcoe1G296400, Aqcoe6G305200, Aqcoe1G318200, Aqcoe4G291200, Aqcoe3G170600, Aqcoe7G002800, Aqcoe5G160700,
Aqcoe2G141000, Aqcoe3G260400, Aqcoe7G404000, Aqcoe2G271000, Aqcoe1G013400, Aqcoe7G047600, Aqcoe2G355000, Aqcoe7G404200, Aqcoe1G451000, Aqcoe1G153300, Aqcoe5G340900, Aqcoe6G256700, Aqcoe2G326500, Aqcoe1G000600, Aqcoe5G263800, Aqcoe7G051500, Aqcoe1G010000, Aqcoe5G248100, Aqcoe4G007100, Aqcoe1G275600, Aqcoe1G048700, Aqcoe3G103100, Aqcoe5G452700, Aqcoe5G244400, Aqcoe6G182100,
Aqcoe2G136400, Aqcoe0112s0002, Aqcoe7G208000, Aqcoe6G052500, Aqcoe4G017300, Aqcoe4G195700, Aqcoe1G381400, Aqcoe6G080900, Aqcoe1G245600, Aqcoe2G260400, Aqcoe3G001000, Aqcoe6G306300, Aqcoe5G343300, Aqcoe1G071000, Aqcoe6G324000, Aqcoe1G269200, Aqcoe6G023000, Aqcoe2G355700, Aqcoe4G072500, Aqcoe2G078000, Aqcoe5G054000, Aqcoe6G082100, Aqcoe5G015200, Aqcoe1G331500, Aqcoe2G286300,
Aqcoe6G166600, Aqcoe7G182100, Aqcoe3G113100, Aqcoe5G295100, Aqcoe3G333900, Aqcoe1G109900, Aqcoe7G395200, Aqcoe5G150400, Aqcoe6G303600, Aqcoe4G051100, Aqcoe4G255000, Aqcoe3G318800, Aqcoe6G192400, Aqcoe7G275300, Aqcoe7G304500, Aqcoe7G393000, Aqcoe2G399700, Aqcoe1G211600, Aqcoe7G054100, Aqcoe3G014500, Aqcoe2G091400, Aqcoe2G167900, Aqcoe6G171300, Aqcoe2G387900, Aqcoe1G063000,
Aqcoe5G373500, Aqcoe4G189100, Aqcoe2G071300, Aqcoe7G024000, Aqcoe3G134200, Aqcoe4G205600, Aqcoe1G431300, Aqcoe7G191400, Aqcoe5G442900, Aqcoe1G451500, Aqcoe1G288600, Aqcoe3G272000, Aqcoe6G221200, Aqcoe5G322500, Aqcoe2G151100, Aqcoe5G419300, Aqcoe6G002100, Aqcoe1G384500, Aqcoe7G261500, Aqcoe7G053500, Aqcoe4G168500, Aqcoe2G098900, Aqcoe3G433000, Aqcoe7G051800, Aqcoe2G289900,
Aqcoe7G002700, Aqcoe4G090400, Aqcoe2G355600, Aqcoe7G134800, Aqcoe1G106300, Aqcoe2G002300, Aqcoe4G020000, Aqcoe3G355100, Aqcoe5G132900, Aqcoe1G224300, Aqcoe2G012600, Aqcoe3G025700, Aqcoe3G290800, Aqcoe5G008800, Aqcoe1G338900, Aqcoe4G195000, Aqcoe1G317300, Aqcoe5G477300, Aqcoe4G042000, Aqcoe4G136300, Aqcoe2G220200, Aqcoe1G220500, Aqcoe4G293200, Aqcoe1G190600, Aqcoe1G318800,
Aqcoe4G142000, Aqcoe6G305300, Aqcoe6G034300, Aqcoe7G198900, Aqcoe1G344400, Aqcoe7G048700, Aqcoe1G124200, Aqcoe5G177400, Aqcoe2G196900, Aqcoe2G299900, Aqcoe5G029400, Aqcoe3G153600, Aqcoe5G402900, Aqcoe5G023700, Aqcoe4G151900, Aqcoe7G183000, Aqcoe3G096600, Aqcoe1G306000, Aqcoe7G364500, Aqcoe7G432000, Aqcoe5G068000, Aqcoe1G416200, Aqcoe4G053700, Aqcoe3G074000, Aqcoe3G232000,
Aqcoe2G197200, Aqcoe1G469200, Aqcoe7G121800, Aqcoe1G248400, Aqcoe6G136900, Aqcoe5G105400, Aqcoe5G027600, Aqcoe5G232300, Aqcoe5G428800, Aqcoe0099s0002, Aqcoe6G211000, Aqcoe7G308900, Aqcoe2G310900, Aqcoe1G255300, Aqcoe4G041900, Aqcoe5G426200, Aqcoe2G385200, Aqcoe7G190600, Aqcoe4G292500, Aqcoe3G284700, Aqcoe2G247800, Aqcoe4G142100, Aqcoe1G283300, Aqcoe1G482000, Aqcoe4G116800,
Aqcoe7G089500, Aqcoe1G180100, Aqcoe2G366100, Aqcoe4G122800, Aqcoe3G199700, Aqcoe1G184500, Aqcoe5G256400, Aqcoe6G205900, Aqcoe2G313500, Aqcoe5G050900, Aqcoe1G147400, Aqcoe3G074100, Aqcoe7G414100, Aqcoe6G036500, Aqcoe4G309300, Aqcoe2G001800, Aqcoe3G043200, Aqcoe2G051000, Aqcoe6G148300, Aqcoe7G281600, Aqcoe2G307300, Aqcoe5G069000, Aqcoe5G057100, Aqcoe3G434200, Aqcoe1G483700,
Aqcoe2G009300, Aqcoe1G303900, Aqcoe3G208800, Aqcoe5G260500, Aqcoe2G297700, Aqcoe3G244500, Aqcoe2G065100, Aqcoe6G320600, Aqcoe5G069100, Aqcoe7G282500, Aqcoe1G131500, Aqcoe7G255200, Aqcoe7G156200, Aqcoe3G229700, Aqcoe7G326600, Aqcoe3G120500, Aqcoe2G059200, Aqcoe2G366200, Aqcoe1G145500, Aqcoe2G431000, Aqcoe5G435900, Aqcoe3G144500, Aqcoe6G158000, Aqcoe7G087100, Aqcoe4G270400,
Aqcoe1G240100, Aqcoe1G226200, Aqcoe1G497900, Aqcoe4G218200, Aqcoe1G113000, Aqcoe1G468400, Aqcoe1G407300, Aqcoe2G090000, Aqcoe7G312700, Aqcoe5G288400, Aqcoe2G097700, Aqcoe6G263600, Aqcoe5G118400, Aqcoe7G074100, Aqcoe3G421900, Aqcoe1G283000, Aqcoe4G084400, Aqcoe5G348600, Aqcoe2G050100, Aqcoe4G105300, Aqcoe5G057400, Aqcoe6G296600, Aqcoe3G328000, Aqcoe3G418000, Aqcoe5G213000,
Aqcoe4G056600, Aqcoe1G490200, Aqcoe2G179100, Aqcoe7G115700, Aqcoe6G322800, Aqcoe3G430900, Aqcoe5G446600, Aqcoe7G365000, Aqcoe5G127900, Aqcoe7G049500, Aqcoe3G058300, Aqcoe4G042100, Aqcoe6G046900, Aqcoe5G085400, Aqcoe5G378800, Aqcoe4G289500, Aqcoe7G071800, Aqcoe1G499600, Aqcoe3G172300, Aqcoe5G035300, Aqcoe7G320200, Aqcoe4G193800, Aqcoe1G082100, Aqcoe6G036300, Aqcoe3G204800,
Aqcoe4G145500, Aqcoe3G422500, Aqcoe6G227500, Aqcoe5G142400, Aqcoe1G189100, Aqcoe5G006600, Aqcoe2G291000, Aqcoe7G386300, Aqcoe1G247800, Aqcoe5G306500, Aqcoe2G304900, Aqcoe7G081100, Aqcoe1G099400, Aqcoe6G038700, Aqcoe7G308000, Aqcoe2G068700, Aqcoe6G007500, Aqcoe1G227200, Aqcoe4G290900, Aqcoe3G238200, Aqcoe7G079900, Aqcoe4G181600, Aqcoe6G241400, Aqcoe4G017500, Aqcoe6G132800,
Aqcoe7G089800, Aqcoe5G430600, Aqcoe7G312300, Aqcoe6G135300, Aqcoe5G155200, Aqcoe2G285200, Aqcoe6G134500, Aqcoe1G007800, Aqcoe7G246000, Aqcoe2G146800, Aqcoe2G212300, Aqcoe1G452300, Aqcoe5G367900, Aqcoe6G165800, Aqcoe5G293400, Aqcoe1G168100, Aqcoe3G117800, Aqcoe2G179600, Aqcoe1G486900, Aqcoe3G102500, Aqcoe4G088800, Aqcoe6G209700, Aqcoe3G195800, Aqcoe5G068300, Aqcoe3G242800,
Aqcoe2G317700, Aqcoe4G117000, Aqcoe5G073400, Aqcoe1G231800, Aqcoe2G154500, Aqcoe2G270900, Aqcoe4G061500, Aqcoe6G102400, Aqcoe1G034200, Aqcoe3G012600, Aqcoe3G109600, Aqcoe4G282200, Aqcoe4G148600, Aqcoe5G319200, Aqcoe4G010200, Aqcoe1G377400, Aqcoe4G294600, Aqcoe1G039200, Aqcoe6G267000, Aqcoe1G126700, Aqcoe1G168000, Aqcoe5G083300, Aqcoe6G064600, Aqcoe1G006000, Aqcoe2G350600,
Aqcoe1G320600, Aqcoe2G143400, Aqcoe2G318800, Aqcoe2G226400, Aqcoe3G292800, Aqcoe5G298200, Aqcoe4G103600, Aqcoe3G052400, Aqcoe5G343100, Aqcoe3G329800, Aqcoe2G166300, Aqcoe4G232800, Aqcoe6G010100, Aqcoe1G303800, Aqcoe6G112100, Aqcoe6G191000, Aqcoe1G379300, Aqcoe6G244900, Aqcoe4G034900, Aqcoe4G211600, Aqcoe3G055000, Aqcoe1G281100, Aqcoe5G232000, Aqcoe2G217800, Aqcoe7G106600,
Aqcoe1G399600, Aqcoe1G160000, Aqcoe5G209400, Aqcoe4G173700, Aqcoe3G355500, Aqcoe2G064000, Aqcoe6G111100, Aqcoe5G315600, Aqcoe7G268000, Aqcoe1G461000, Aqcoe6G013700, Aqcoe3G401600, Aqcoe5G232200, Aqcoe3G342500, Aqcoe3G411800, Aqcoe5G419600, Aqcoe5G365800, Aqcoe7G131500, Aqcoe1G270600, Aqcoe3G371300, Aqcoe2G261800, Aqcoe3G010500, Aqcoe7G430200, Aqcoe5G043200, Aqcoe3G381300,
Aqcoe1G011600, Aqcoe5G079900, Aqcoe4G211100, Aqcoe5G140700, Aqcoe2G408100, Aqcoe7G095100, Aqcoe6G230400, Aqcoe7G139900, Aqcoe7G074000, Aqcoe4G287600, Aqcoe4G297300, Aqcoe5G425300, Aqcoe1G450300, Aqcoe3G422000, Aqcoe4G188600, Aqcoe4G173800, Aqcoe7G366000, Aqcoe1G105900, Aqcoe4G224100, Aqcoe6G018700, Aqcoe7G353800, Aqcoe1G065600, Aqcoe5G169600, Aqcoe4G079100, Aqcoe4G284200,
Aqcoe3G239000, Aqcoe1G361700, Aqcoe7G176000, Aqcoe1G450800, Aqcoe7G302800, Aqcoe1G331600, Aqcoe1G500500, Aqcoe5G431300, Aqcoe0017s0012, Aqcoe2G293800, Aqcoe5G027500, Aqcoe5G392000, Aqcoe7G191200, Aqcoe3G394000, Aqcoe1G140600, Aqcoe1G290900, Aqcoe5G415700, Aqcoe5G257800, Aqcoe7G315100, Aqcoe1G360100, Aqcoe6G155300, Aqcoe1G126900, Aqcoe1G104600, Aqcoe6G313300, Aqcoe5G049700,
Aqcoe2G082200, Aqcoe3G090200, Aqcoe4G280800, Aqcoe4G102800, Aqcoe4G188800, Aqcoe6G294000, Aqcoe7G081600, Aqcoe2G145100, Aqcoe2G231100, Aqcoe6G016500, Aqcoe5G171400, Aqcoe4G289800, Aqcoe2G016200, Aqcoe3G346600, Aqcoe5G393700, Aqcoe1G041100, Aqcoe2G215400, Aqcoe3G391500, Aqcoe5G209500, Aqcoe1G136700, Aqcoe1G257300, Aqcoe7G195700, Aqcoe5G402100, Aqcoe1G247900, Aqcoe7G067000,
Aqcoe7G155100, Aqcoe1G434800, Aqcoe4G288700, Aqcoe1G396900, Aqcoe0011s0002, Aqcoe3G413600, Aqcoe5G382400, Aqcoe2G282300, Aqcoe7G307600, Aqcoe3G214600, Aqcoe7G262200, Aqcoe7G337000, Aqcoe5G294300, Aqcoe5G174100, Aqcoe7G190200, Aqcoe4G009500, Aqcoe2G410000, Aqcoe1G054400, Aqcoe1G070400, Aqcoe7G413200, Aqcoe5G180700, Aqcoe6G255000, Aqcoe2G314300, Aqcoe5G071900, Aqcoe2G144500,
Aqcoe3G155600, Aqcoe5G140900, Aqcoe1G025300, Aqcoe5G011800, Aqcoe4G187900, Aqcoe6G314300, Aqcoe7G203400, Aqcoe1G408400, Aqcoe5G071500, Aqcoe2G315500, Aqcoe6G036200, Aqcoe7G421200, Aqcoe2G361600, Aqcoe6G158600, Aqcoe3G395000, Aqcoe4G048900, Aqcoe5G257300, Aqcoe3G254000, Aqcoe7G244600, Aqcoe3G230600, Aqcoe7G307000, Aqcoe5G410700, Aqcoe6G178100, Aqcoe1G150700, Aqcoe4G068200,
Aqcoe7G073500, Aqcoe1G283100, Aqcoe2G049000, Aqcoe3G340600, Aqcoe5G130900, Aqcoe2G315800, Aqcoe3G341800, Aqcoe4G235400, Aqcoe3G212000, Aqcoe6G159100, Aqcoe5G338700, Aqcoe3G293600, Aqcoe1G393700, Aqcoe7G175700, Aqcoe3G046900, Aqcoe1G203300, Aqcoe1G034900, Aqcoe2G408000, Aqcoe3G104800, Aqcoe3G024900, Aqcoe1G476000, Aqcoe7G348900, Aqcoe1G349700, Aqcoe3G161400, Aqcoe2G211600,
Aqcoe2G046600, Aqcoe7G293600, Aqcoe7G077700, Aqcoe5G381300, Aqcoe7G153600, Aqcoe7G017100, Aqcoe5G395900, Aqcoe6G069100, Aqcoe4G256100, Aqcoe5G444700, Aqcoe4G084300, Aqcoe1G022400, Aqcoe7G036100, Aqcoe7G119800, Aqcoe1G015700, Aqcoe3G357300, Aqcoe7G322900, Aqcoe4G216100, Aqcoe1G323500, Aqcoe3G398100, Aqcoe1G393500, Aqcoe3G047100, Aqcoe6G128500, Aqcoe4G278400, Aqcoe5G225300,
Aqcoe2G227100, Aqcoe7G038000, Aqcoe7G291900, Aqcoe7G115200, Aqcoe2G056300, Aqcoe6G215900, Aqcoe4G101500, Aqcoe7G274600, Aqcoe5G015700, Aqcoe7G323700, Aqcoe7G131900, Aqcoe7G237500, Aqcoe4G203600, Aqcoe7G125500, Aqcoe6G223300, Aqcoe6G027800, Aqcoe1G027600, Aqcoe7G310500, Aqcoe3G074800, Aqcoe7G200800, Aqcoe6G166300, Aqcoe6G328300, Aqcoe5G425100, Aqcoe5G050700, Aqcoe2G368900,
Aqcoe7G351000, Aqcoe5G436700, Aqcoe1G025100, Aqcoe2G035400, Aqcoe1G166700, Aqcoe3G188500, Aqcoe3G167000, Aqcoe7G129100, Aqcoe4G019000, Aqcoe3G013700, Aqcoe4G221000, Aqcoe6G073700, Aqcoe7G283200, Aqcoe7G439700, Aqcoe2G264900, Aqcoe2G063900, Aqcoe4G200700, Aqcoe6G266500, Aqcoe3G132600, Aqcoe3G414100, Aqcoe2G277800, Aqcoe3G008800, Aqcoe7G443000, Aqcoe3G341300, Aqcoe1G219900,
Aqcoe5G260800, Aqcoe4G002600, Aqcoe2G340300, Aqcoe5G260600, Aqcoe2G098300, Aqcoe2G335400, Aqcoe1G212500, Aqcoe5G208000, Aqcoe5G033200, Aqcoe2G370000, Aqcoe1G322200, Aqcoe5G364200, Aqcoe3G235400, Aqcoe3G067400, Aqcoe3G048100, Aqcoe2G239800, Aqcoe1G317400, Aqcoe5G393000, Aqcoe3G093000, Aqcoe3G215400, Aqcoe2G295300, Aqcoe1G238700, Aqcoe6G135500, Aqcoe1G366600, Aqcoe7G347700,
Aqcoe7G149300, Aqcoe5G153300, Aqcoe7G262100, Aqcoe6G216100, Aqcoe5G017500, Aqcoe7G148700, Aqcoe7G163500, Aqcoe4G001100, Aqcoe7G206400, Aqcoe7G175800, Aqcoe1G241600, Aqcoe1G011700, Aqcoe7G144900, Aqcoe3G277800, Aqcoe1G038700, Aqcoe5G074500, Aqcoe3G231200, Aqcoe1G309100, Aqcoe3G097900, Aqcoe1G357800, Aqcoe4G263800, Aqcoe7G123900, Aqcoe3G378700, Aqcoe3G192800, Aqcoe3G044800,
Aqcoe3G178600, Aqcoe7G224900, Aqcoe7G026100, Aqcoe1G132000, Aqcoe1G319000, Aqcoe5G100200, Aqcoe7G324500, Aqcoe1G497200, Aqcoe2G437000, Aqcoe3G170000, Aqcoe3G402200, Aqcoe4G311700, Aqcoe7G299000, Aqcoe3G161600, Aqcoe1G342100, Aqcoe4G237500, Aqcoe1G063800, Aqcoe3G332800, Aqcoe1G174000, Aqcoe7G048500, Aqcoe3G129500, Aqcoe6G064900, Aqcoe3G053400, Aqcoe7G191300, Aqcoe3G354400,
Aqcoe4G302900, Aqcoe5G250900, Aqcoe6G129600, Aqcoe3G288700, Aqcoe0009s0019, Aqcoe4G114600, Aqcoe3G229600, Aqcoe1046s0001, Aqcoe5G216500, Aqcoe2G071900, Aqcoe7G258900, Aqcoe0341s0001, Aqcoe4G147200, Aqcoe2G273900, Aqcoe2G041300, Aqcoe6G291000, Aqcoe3G394100, Aqcoe4G156800, Aqcoe6G131800, Aqcoe2G059900, Aqcoe5G133400, Aqcoe7G359200, Aqcoe3G442200, Aqcoe5G200000, Aqcoe7G046900,
Aqcoe4G307700, Aqcoe3G074900, Aqcoe6G248600, Aqcoe2G232200, Aqcoe1G159500, Aqcoe3G100500, Aqcoe1G346300, Aqcoe7G058600, Aqcoe4G301900, Aqcoe3G232300, Aqcoe1G052000, Aqcoe7G177900, Aqcoe7G057700, Aqcoe2G344400, Aqcoe4G303300, Aqcoe3G002800, Aqcoe5G117500, Aqcoe7G004700, Aqcoe5G194900, Aqcoe7G230200, Aqcoe2G145700, Aqcoe7G317400, Aqcoe7G369500, Aqcoe5G390200, Aqcoe7G240000,
Aqcoe7G391800, Aqcoe3G221900, Aqcoe6G182400, Aqcoe3G224700, Aqcoe3G265200, Aqcoe2G178000, Aqcoe3G263400, Aqcoe2G001500, Aqcoe1G436500, Aqcoe1G428400, Aqcoe1G398100, Aqcoe3G344900, Aqcoe3G384700, Aqcoe6G294700, Aqcoe2G425500, Aqcoe2G309100, Aqcoe5G372800, Aqcoe4G302800, Aqcoe1G212600, Aqcoe0192s0001, Aqcoe3G189500, Aqcoe4G220200, Aqcoe1G280700, Aqcoe4G182800, Aqcoe7G429500,
Aqcoe4G289300, Aqcoe5G470900, Aqcoe1G140100, Aqcoe7G159800, Aqcoe5G207700, Aqcoe1G112000, Aqcoe4G289400, Aqcoe4G186400, Aqcoe4G308900, Aqcoe5G212900, Aqcoe3G222000, Aqcoe2G153800, Aqcoe3G244600, Aqcoe4G098800, Aqcoe2G052200, Aqcoe2G146900, Aqcoe5G300900, Aqcoe3G239100, Aqcoe5G202600, Aqcoe1G155400, Aqcoe3G069800, Aqcoe1G405000, Aqcoe6G046700, Aqcoe7G220600, Aqcoe6G155400,
Aqcoe5G175400, Aqcoe3G026600, Aqcoe3G029900, Aqcoe4G083000, Aqcoe1G196200, Aqcoe3G292400, Aqcoe5G235600, Aqcoe2G199300, Aqcoe3G303700, Aqcoe6G092400, Aqcoe5G091400, Aqcoe1G226700, Aqcoe4G031200, Aqcoe1G364500, Aqcoe3G094200, Aqcoe7G299500, Aqcoe4G212400, Aqcoe5G015300, Aqcoe5G280500, Aqcoe2G308600, Aqcoe7G419700, Aqcoe6G143300, Aqcoe1G242000, Aqcoe5G247300, Aqcoe5G040600,
Aqcoe6G037300, Aqcoe7G254400, Aqcoe1G245200, Aqcoe0015s0001, Aqcoe4G309200, Aqcoe1G314400, Aqcoe2G273400, Aqcoe7G157300, Aqcoe7G405500, Aqcoe3G002500, Aqcoe1G094700, Aqcoe2G057500, Aqcoe1G350200, Aqcoe7G191700, Aqcoe6G255100, Aqcoe6G270300, Aqcoe2G287200, Aqcoe3G060800, Aqcoe2G351900, Aqcoe7G043500, Aqcoe6G263000, Aqcoe2G275600, Aqcoe3G438700, Aqcoe6G282200, Aqcoe2G303700,
Aqcoe4G129500, Aqcoe1G065400, Aqcoe3G281400, Aqcoe6G002400, Aqcoe2G031400, Aqcoe7G023200, Aqcoe6G074000, Aqcoe7G075200, Aqcoe1G182200, Aqcoe6G159200, Aqcoe0603s0003, Aqcoe7G137200, Aqcoe4G008600, Aqcoe4G134800, Aqcoe4G030000, Aqcoe4G049600, Aqcoe6G290200, Aqcoe7G095200, Aqcoe7G222300, Aqcoe5G210900, Aqcoe7G216300, Aqcoe6G301700, Aqcoe1G048800, Aqcoe7G203600, Aqcoe3G293700,
Aqcoe2G162100, Aqcoe7G115800, Aqcoe2G250800, Aqcoe6G052400, Aqcoe1G119100, Aqcoe2G008500, Aqcoe1G433300, Aqcoe1G326000, Aqcoe7G114900, Aqcoe5G461000, Aqcoe4G254400, Aqcoe1G248600, Aqcoe1G268000, Aqcoe5G027700, Aqcoe4G298300, Aqcoe5G353400, Aqcoe1G058200, Aqcoe2G110000, Aqcoe4G003700, Aqcoe6G185500, Aqcoe5G463100, Aqcoe5G033300, Aqcoe6G088400, Aqcoe7G218800, Aqcoe4G113600,
Aqcoe1G410800, Aqcoe4G040100, Aqcoe7G109700, Aqcoe4G184900, Aqcoe5G180400, Aqcoe1G146200, Aqcoe4G113400, Aqcoe1G021600, Aqcoe3G284500, Aqcoe1G421500, Aqcoe7G157800, Aqcoe4G241300, Aqcoe5G189600, Aqcoe6G165500, Aqcoe7G171900, Aqcoe3G099000, Aqcoe3G104000, Aqcoe2G096800, Aqcoe1G072400, Aqcoe3G427300, Aqcoe3G409200, Aqcoe7G096600, Aqcoe5G470400, Aqcoe3G307400, Aqcoe6G207900,
Aqcoe6G167400, Aqcoe2G310200, Aqcoe4G050600, Aqcoe1G153900, Aqcoe3G199800, Aqcoe2G286900, Aqcoe6G320700, Aqcoe2G082000, Aqcoe5G199800, Aqcoe1G189800, Aqcoe4G058800, Aqcoe5G251400, Aqcoe5G428200, Aqcoe2G380900, Aqcoe1G214800, Aqcoe6G089200, Aqcoe3G087800, Aqcoe4G112100, Aqcoe3G410500, Aqcoe7G020000, Aqcoe5G262300, Aqcoe6G044900, Aqcoe7G324200, Aqcoe2G052100, Aqcoe5G100500,
Aqcoe5G222600, Aqcoe3G231900, Aqcoe7G272400, Aqcoe1G201300, Aqcoe2G160300, Aqcoe3G316800, Aqcoe5G466400, Aqcoe7G052700, Aqcoe6G261900, Aqcoe5G009300, Aqcoe6G118900, Aqcoe4G232400, Aqcoe7G214800, Aqcoe7G203500, Aqcoe5G259700, Aqcoe2G013000, Aqcoe3G377300, Aqcoe3G118000, Aqcoe1G109400, Aqcoe7G325200, Aqcoe2G399800, Aqcoe6G136800, Aqcoe5G337700, Aqcoe1G259800, Aqcoe6G105300,
Aqcoe2G208500, Aqcoe6G244300, Aqcoe1G345000, Aqcoe5G438000, Aqcoe7G145000, Aqcoe2G250700, Aqcoe3G233500, Aqcoe1G155700, Aqcoe1G428000, Aqcoe3G018700, Aqcoe5G468200, Aqcoe6G222500, Aqcoe4G127700, Aqcoe3G223500, Aqcoe3G054800, Aqcoe5G230600, Aqcoe7G181300, Aqcoe4G231100, Aqcoe1G139800, Aqcoe5G367600, Aqcoe5G114300, Aqcoe7G052100, Aqcoe7G073800, Aqcoe4G040200, Aqcoe4G054300,
Aqcoe3G120400, Aqcoe4G078700, Aqcoe1G460800, Aqcoe4G072200, Aqcoe4G278100, Aqcoe1G461800, Aqcoe1G321500, Aqcoe5G420300, Aqcoe1G050100, Aqcoe1G236900, Aqcoe5G171100, Aqcoe6G088100, Aqcoe5G293300, Aqcoe5G266600, Aqcoe4G267800, Aqcoe5G081600, Aqcoe3G064700, Aqcoe1G086900, Aqcoe5G436600, Aqcoe6G123500, Aqcoe5G251300, Aqcoe4G150400, Aqcoe0017s0005, Aqcoe2G264800, Aqcoe5G295500,
Aqcoe7G036000, Aqcoe5G356300, Aqcoe2G294700, Aqcoe7G330000, Aqcoe3G207500, Aqcoe5G179900, Aqcoe4G095600, Aqcoe1G310900, Aqcoe1G398600, Aqcoe5G432600, Aqcoe6G041100, Aqcoe6G210600, Aqcoe1G025200, Aqcoe7G432300, Aqcoe3G317300, Aqcoe6G323200, Aqcoe7G173500, Aqcoe7G374900, Aqcoe1G186200, Aqcoe6G202500, Aqcoe3G433100, Aqcoe6G094100, Aqcoe3G037600, Aqcoe0024s0005, Aqcoe7G421100,
Aqcoe7G140900, Aqcoe3G224600, Aqcoe5G330000, Aqcoe3G245400, Aqcoe2G237700, Aqcoe1G394700, Aqcoe6G066000, Aqcoe6G241800, Aqcoe2G319400, Aqcoe3G002300, Aqcoe4G236200, Aqcoe6G026100, Aqcoe7G434600, Aqcoe2G323100, Aqcoe1G460700, Aqcoe1G173300, Aqcoe3G432300, Aqcoe5G037000, Aqcoe1G163500, Aqcoe7G400900, Aqcoe3G105400, Aqcoe1G110700, Aqcoe5G122100, Aqcoe3G291300, Aqcoe2G015300,
Aqcoe5G274000, Aqcoe7G395700, Aqcoe7G099000, Aqcoe4G297900, Aqcoe3G325200, Aqcoe1070s0001, Aqcoe7G096700, Aqcoe3G249200, Aqcoe4G031600, Aqcoe5G203400, Aqcoe3G125200, Aqcoe5G452500, Aqcoe6G313600
